Phenylalanine, tyrosine and tryptophan biosynthesis - Burkholderia seminalis
KEGG pathway bsem00400
Organism: Burkholderia seminalis (Prokaryotes > Bacteria > Betaproteobacteria > Burkholderia)
Genes are placed on KEGG's reference pathway by orthology. The organism may not use every step.
Class: Metabolism > Amino acid metabolism

[Shikimate pathway, phosphoenolpyruvate + erythrose-4P => chorismate (module M00022, complete in this genome)]
Step 1: Phosphoenolpyruvate + D-Erythrose 4-phosphate => 2-Dehydro-3-deoxy-D-arabino-heptonate 7-phosphate. Phosphoenolpyruvate + D-Erythrose 4-phosphate + H2O <=> 2-Dehydro-3-deoxy-D-arabino-heptonate 7-phosphate + Orthophosphate (R01826, EC 2.5.1.54). Catalysed by 3-deoxy-7-phosphoheptulonate synthase: WJ12_08480, WJ12_03295, WJ12_33685.
Step 2: 2-Dehydro-3-deoxy-D-arabino-heptonate 7-phosphate => 3-Dehydroquinate. 2-Dehydro-3-deoxy-D-arabino-heptonate 7-phosphate <=> 3-Dehydroquinate + Orthophosphate (R03083, EC 4.2.3.4). Catalysed by 3-dehydroquinate synthase: WJ12_01650.
Step 3: 3-Dehydroquinate <=> 3-Dehydroshikimate. 3-Dehydroquinate <=> 3-Dehydroshikimate + H2O (R03084, EC 4.2.1.10). Catalysed by 3-dehydroquinate dehydratase II: WJ12_02655, WJ12_17585, WJ12_32570, WJ12_30760.
Step 4: 3-Dehydroshikimate <=> Shikimate. Shikimate + NADP+ <=> 3-Dehydroshikimate + NADPH + H+ (R02413, EC 1.1.1.25). Catalysed by shikimate dehydrogenase: aroE (WJ12_02685), aroE (WJ12_17580).
Step 5: Shikimate => Shikimate 3-phosphate. ATP + Shikimate <=> ADP + Shikimate 3-phosphate (R02412, EC 2.7.1.71). Catalysed by shikimate kinase: WJ12_01645, WJ12_08465.
Step 6: Shikimate 3-phosphate <=> 5-O-(1-Carboxyvinyl)-3-phosphoshikimate. Phosphoenolpyruvate + Shikimate 3-phosphate <=> Orthophosphate + 5-O-(1-Carboxyvinyl)-3-phosphoshikimate (R03460, EC 2.5.1.19). Catalysed by 3-phosphoshikimate 1-carboxyvinyltransferase: WJ12_04845.
Step 7: 5-O-(1-Carboxyvinyl)-3-phosphoshikimate => Chorismate. 5-O-(1-Carboxyvinyl)-3-phosphoshikimate <=> Chorismate + Orthophosphate (R01714, EC 4.2.3.5). Catalysed by chorismate synthase: WJ12_07195.

[Tryptophan biosynthesis, chorismate => tryptophan (module M00023, complete in this genome)]
Step 1: Chorismate => Anthranilate. Chorismate + Ammonia <=> Anthranilate + Pyruvate + H2O (R00985, EC 4.1.3.27). Catalysed by anthranilate synthase component I: WJ12_02290; anthranilate synthase component II: WJ12_02285. Alternatively: Chorismate + L-Glutamine <=> Anthranilate + Pyruvate + L-Glutamate (R00986, EC 4.1.3.27). Catalysed by anthranilate synthase component I: WJ12_02290; anthranilate synthase component II: WJ12_02285.
Step 2: Anthranilate <=> N-(5-Phospho-D-ribosyl)anthranilate. N-(5-Phospho-D-ribosyl)anthranilate + Diphosphate <=> Anthranilate + 5-Phospho-alpha-D-ribose 1-diphosphate (R01073, EC 2.4.2.18). Catalysed by anthranilate phosphoribosyltransferase: trpD (WJ12_02280).
Step 3: N-(5-Phospho-D-ribosyl)anthranilate <=> 1-(2-Carboxyphenylamino)-1-deoxy-D-ribulose 5-phosphate (R03509, EC 5.3.1.24). Catalysed by phosphoribosylanthranilate isomerase: WJ12_25225.
Step 4: 1-(2-Carboxyphenylamino)-1-deoxy-D-ribulose 5-phosphate <=> Indoleglycerol phosphate. 1-(2-Carboxyphenylamino)-1-deoxy-D-ribulose 5-phosphate <=> Indoleglycerol phosphate + CO2 + H2O (R03508, EC 4.1.1.48). Catalysed by indole-3-glycerol phosphate synthase: trpC (WJ12_02275).
Step 5: Indoleglycerol phosphate <=> L-Tryptophan. L-Serine + Indoleglycerol phosphate <=> L-Tryptophan + D-Glyceraldehyde 3-phosphate + H2O (R02722, EC 4.2.1.20). Catalysed by tryptophan synthase alpha chain: WJ12_25240; tryptophan synthase beta chain: WJ12_25230.

[Phenylalanine biosynthesis, chorismate => phenylpyruvate => phenylalanine (module M00024, complete in this genome)]
Step 1: Chorismate <=> Prephenate (R01715, EC 5.4.99.5). Catalysed by chorismate mutase: WJ12_04640; chorismate mutase / prephenate dehydratase: WJ12_04835.
Step 2: Prephenate => Phenylpyruvate. Prephenate <=> Phenylpyruvate + H2O + CO2 (R01373, EC 4.2.1.51, 4.2.1.91). Catalysed by cyclohexadienyl dehydratase: WJ12_00575; chorismate mutase / prephenate dehydratase: WJ12_04835.
Step 3: Phenylpyruvate <=> L-Phenylalanine. L-Phenylalanine + 2-Oxoglutarate <=> Phenylpyruvate + L-Glutamate (R00694, EC 2.6.1.57, 2.6.1.9). Catalysed by histidinol-phosphate aminotransferase: WJ12_01815, WJ12_19750, WJ12_14095; aromatic-amino-acid transaminase: WJ12_11180, WJ12_27225.

[Tyrosine biosynthesis, chorismate => HPP => tyrosine (module M00025, complete in this genome)]
Step 1: Chorismate <=> Prephenate. Reaction R01715 (WJ12_04640, WJ12_04835), as in step 1 of module M00024.
Step 2: Prephenate <=> 3-(4-Hydroxyphenyl)pyruvate. Prephenate + NAD+ <=> 3-(4-Hydroxyphenyl)pyruvate + CO2 + NADH + H+ (R01728, EC 1.3.1.12). Catalysed by prephenate dehydrogenase: WJ12_04840.
Step 3: 3-(4-Hydroxyphenyl)pyruvate <=> L-Tyrosine. L-Tyrosine + 2-Oxoglutarate <=> 3-(4-Hydroxyphenyl)pyruvate + L-Glutamate (R00734, EC 2.6.1.57, 2.6.1.9). Catalysed by histidinol-phosphate aminotransferase: WJ12_01815, WJ12_19750, WJ12_14095; aromatic-amino-acid transaminase: WJ12_11180, WJ12_27225.

[Further reactions]
* Prephenate => L-Arogenate. Oxaloacetate + L-Arogenate <=> L-Aspartate + Prephenate (R01731, EC 2.6.1.57). Catalysed by aromatic-amino-acid transaminase: WJ12_11180, WJ12_27225.
* L-Arogenate => L-Phenylalanine. L-Arogenate <=> L-Phenylalanine + H2O + CO2 (R00691, EC 4.2.1.51, 4.2.1.91). Catalysed by cyclohexadienyl dehydratase: WJ12_00575; chorismate mutase / prephenate dehydratase: WJ12_04835.
* 3-Dehydroshikimate => 3,4-Dihydroxybenzoate. 3-Dehydroshikimate <=> 3,4-Dihydroxybenzoate + H2O (R01627, EC 4.2.1.118). Catalysed by 3-dehydroshikimate dehydratase: WJ12_32575.
* Shikimate <=> 3-Dehydroshikimate. Shikimate + NAD+ <=> 3-Dehydroshikimate + NADH + H+ (R06847, EC 1.1.1.24). Catalysed by quinate/shikimate dehydrogenase (NAD+): WJ12_32565.
* Chorismate => 3-Hydroxybenzoate. Chorismate <=> 3-Hydroxybenzoate + Pyruvate (R10597, EC 4.1.3.45). Catalysed by chorismate lyase / 3-hydroxybenzoate synthase: WJ12_13795.
* Indoleglycerol phosphate <=> Indole. Indoleglycerol phosphate <=> Indole + D-Glyceraldehyde 3-phosphate (R02340, EC 4.2.1.20). Catalysed by tryptophan synthase alpha chain: WJ12_25240; tryptophan synthase beta chain: WJ12_25230.
* Indole => L-Tryptophan. L-Serine + Indole <=> L-Tryptophan + H2O (R00674, EC 4.2.1.20). Catalysed by tryptophan synthase alpha chain: WJ12_25240; tryptophan synthase beta chain: WJ12_25230.
* L-Phenylalanine => L-Tyrosine. Tetrahydrobiopterin + L-Phenylalanine + Oxygen <=> Dihydrobiopterin + L-Tyrosine + H2O (R01795, EC 1.14.16.1). Catalysed by phenylalanine-4-hydroxylase: WJ12_00430.
* Quinate <=> 3-Dehydroquinate. Quinate + NAD+ <=> 3-Dehydroquinate + NADH + H+ (R01872, EC 1.1.1.24). Catalysed by quinate/shikimate dehydrogenase (NAD+): WJ12_32565.

[Modules complete in this genome]
* Shikimate pathway, phosphoenolpyruvate + erythrose-4P => chorismate (M00022)
* Tryptophan biosynthesis, chorismate => tryptophan (M00023)
* Phenylalanine biosynthesis, chorismate => phenylpyruvate => phenylalanine (M00024)
* Tyrosine biosynthesis, chorismate => HPP => tyrosine (M00025)
